Pathway: Tryptophan metabolism - Blautia parvula
KEGG pathway blar00380
Organism: Blautia parvula (Prokaryotes > Bacteria > Clostridia > Blautia)
Derived from the reference map by orthology, which does not show that the pathway is active here.
Class: Metabolism > Amino acid metabolism

Reactions:
- L-Formylkynurenine => L-Kynurenine. L-Formylkynurenine + H2O <=> Formate + L-Kynurenine (R01959, EC 3.5.1.9). Catalysed by arylformamidase: LC508_01670.
- 3-Hydroxyanthranilate => Cinnavalininate. 2 3-Hydroxyanthranilate + 4 Oxygen <=> Cinnavalininate + 2 Superoxide + 2 Hydrogen peroxide + 2 H+ (R02670, EC 1.11.1.6). Catalysed by catalase: LC508_27620.
- Indole-3-acetaldehyde => Indole-3-acetate. Indole-3-acetaldehyde + NAD+ + H2O <=> Indole-3-acetate + NADH + H+ (R02678, EC 1.2.1.3). Catalysed by aldehyde dehydrogenase (NAD+): LC508_07505.
- (Indol-3-yl)acetamide => Indole-3-acetate. (Indol-3-yl)acetamide + H2O <=> Indole-3-acetate + Ammonia (R03096, EC 3.5.1.4). Catalysed by amidase: LC508_03955, LC508_21370.
- Formylanthranilate => Anthranilate. Formylanthranilate + H2O <=> Formate + Anthranilate (R00988, EC 3.5.1.9). Catalysed by arylformamidase: LC508_01670.
- 5-Hydroxy-N-formylkynurenine => 5-Hydroxykynurenine. 5-Hydroxy-N-formylkynurenine + H2O <=> 5-Hydroxykynurenine + Formate (R04911, EC 3.5.1.9). Catalysed by arylformamidase: LC508_01670.
- 5-Hydroxyindoleacetaldehyde => 5-Hydroxyindoleacetate. 5-Hydroxyindoleacetaldehyde + NAD+ + H2O <=> 5-Hydroxyindoleacetate + H+ + NADH (R04903, EC 1.2.1.3). Catalysed by aldehyde dehydrogenase (NAD+): LC508_07505.
